Squalene and cholesterol synthesis in Methyloversatilis universalis EHg5
Subsystem of AGORA2 Methyloversatilis universalis EHg5, a genome-scale metabolic model of Methyloversatilis universalis EHg5, version 2.01. It holds 3 reactions and 4 genes.
Reactions are grouped by the subsystem they have in other AGORA2 strains.

1. Diphosphomevalonate Decarboxylase, Cytosol
   (R)-5-Diphosphomevalonate + ATP -> ADP + CO2 + Isopentenyl diphosphate + phosphate  (cytoplasm)
   Genes: WP_018227667.1

2. (2E,6E)-farnesyl-diphosphate diphosphate-lyase(alpha-farnesene-forming)
   Farnesyl diphosphate <-> alpha-Farnesene + Diphosphate  (cytoplasm)
   Genes: METUNV2_RS0105935 or WP_018228570.1

3. Mevalonate Kinase (ATP) Cytosol
   ATP + (R)-mevalonate -> (R)-5-phosphonatomevalonate(3-) + ADP + H+  (cytoplasm)
   Genes: WP_018230836.1

Genes: WP_018227667.1, METUNV2_RS0105935, WP_018228570.1, WP_018230836.1